Lipoprotein biosynthesis (diacylglyceryl transfer) in Eubacterium uniforme

Class: Protein modification. Proteins placed by automatic annotation (unreviewed entries).

Member: phosphatidylglycerol--prolipoprotein diacylglyceryl transferase (EC 2.5.1.145). Genes: lgt (SAMN02745111_01649, A0A1T4VV13)
  L-cysteinyl-[prolipoprotein] + a 1,2-diacyl-sn-glycero-3-phospho-(1'-sn-glycerol) = an S-1,2-diacyl-sn-glyceryl-L-cysteinyl-[prolipoprotein] + sn-glycerol 1-phosphate + H(+) [RHEA:56712]
